Isomerases: racemases and epimerases (EC 5.1) in the metabolic network rhea_DEIRA of Deinococcus radiodurans (strain ATCC 13939 / DSM 20539 / JCM 16871 / CCUG 27074 / LMG 4051 / NBRC 15346 / NCIMB 9279 / VKM B-1422 / R1)

- glutamate racemase: D-glutamate <=> L-glutamate [generic compartment 1]. Genes: murI. EC 5.1.1.3
- N-acetyl-D-methionine <=> N-acetyl-L-methionine [generic compartment 1]. Genes: DR_0044. EC 5.1.1
- alanine racemase: D-alanine <=> L-alanine [generic compartment 1]. Genes: alr. EC 5.1.1.1
